MapMan bin: Cytoskeleton organisation > nuclear dynamics > nuclear envelope to cytoskeleton bridging > actin cytoskeleton connecting factor (SINE)
Species: Oryza sativa Kitaake
Database: MapMan bin assignment (PLAZA 5.0)
Identifier: 20.4.1.1
Parent bin: Cytoskeleton organisation > nuclear dynamics > nuclear envelope to cytoskeleton bridging

Genes assigned to this bin (2):
- OsKitaake11g176900
- OsKitaake12g218200
